Nitrogen metabolism in Roseimaritima ulvae DSM 25454
Subsystem of EMBL GEMs Roseimaritima ulvae DSM 25454, a genome-scale metabolic model of Roseimaritima ulvae DSM 25454. It holds 11 reactions and 9 genes.
The model file names no subsystems; reactions are grouped by the subsystem or pathway that their identifiers have in BiGG, VMH, KEGG or MetaCyc, so a group may be only a fragment of its pathway.

1. Agmatine deaminase (AGMDA), EC 3.5.3.12
   Agmatine + H2O -> H+ + Ammonium + N-Carbamoylputrescine  (cytosol)
   Genes: WP_084426666.1

2. N-carbamoylputrescine amidohydrolase (CBPAH)
   2 H+ + 2 H2O + N-Carbamoylputrescine -> Bicarbonate + Ammonium + Putrescine  (cytosol)
   Genes: WP_068140049.1

3. GLYCL 2 (GLYCL_2), EC 2.1.2.10
   CO2 + 5,10-Methylenetetrahydrofolate + NADH + Ammonium -> Glycine + NAD+ + 5,6,7,8-Tetrahydrofolate  (cytosol)
   Genes: WP_068132908.1

4. Carboxylic acid dissociation (H2CO3D)
   CO2 + H2O <-> Carbonic acid  (cytosol)
   Genes: WP_068130693.1 or WP_068135312.1

5. Nitrate reductase (Ubiquinol-8) (NO3R1bpp)
   Ubiquinol-8 [cytosol] + Nitrate [periplasm] -> Ubiquinone-8 [cytosol] + H2O [periplasm] + Nitrite [periplasm]

6. Nitrite Reductase (Ubiquinole-8, periplasm) (NTRIR3pp)
   3 Ubiquinol-8 [cytosol] + 2 H+ [periplasm] + Nitrite [periplasm] -> 3 Ubiquinone-8 [cytosol] + 2 H2O [periplasm] + Ammonium [periplasm]

7. Nitrite Reductase (Menaquinole-8, periplasm) (NTRIR4pp)
   3 Menaquinol 8 [cytosol] + 2 H+ [periplasm] + Nitrite [periplasm] -> 3 Menaquinone 8 [cytosol] + 2 H2O [periplasm] + Ammonium [periplasm]
   Genes: WP_068138065.1 and WP_068138066.1

8. Nitrite reductase (cytochrome) periplasmic (NTRIRfcpp)
   8 H+ + Nitrite + 6 Periplasmic cytochromes c type - reduced -> 2 H2O + Ammonium + 6 Periplasmic cytochromes c type oxidized  (periplasm)
   Genes: WP_068138065.1

9. Nitric oxide dioxygenase (NODOx), EC 1.14.12.17
   NADH + 2 Nitric oxide + 2 O2 -> H+ + NAD+ + 2 Nitrate  (cytosol)
   Genes: WP_068134012.1

10. Nitric oxide dioxygenase (NODOy), EC 1.14.12.17
   NADPH + 2 Nitric oxide + 2 O2 -> H+ + NADP+ + 2 Nitrate  (cytosol)
   Genes: WP_068134012.1

11. Ferredoxin-Nitrite Reductase (NOR_syn), EC 1.7.7.1
   8 H+ + Nitrite + 6 Reduced ferredoxin -> 2 H2O + Ammonium + 6 Oxidized ferredoxin  (cytosol)
   Genes: WP_068140944.1

Genes: WP_084426666.1, WP_068140049.1, WP_068132908.1, WP_068130693.1, WP_068135312.1, WP_068134012.1, WP_068140944.1, WP_068138065.1, WP_068138066.1